Glutamate metabolism in Lactobacillus kimchicus JCM 15530
Subsystem of EMBL GEMs Lactobacillus kimchicus JCM 15530, a genome-scale metabolic model of Lactobacillus kimchicus JCM 15530. It holds 3 reactions and 4 genes.
The model file names no subsystems; reactions are grouped by the subsystem or pathway that their identifiers have in BiGG, VMH, KEGG or MetaCyc, so a group may be only a fragment of its pathway.

1. Glutamine synthetase (GLNS), EC 6.3.1.2
   ATP + L-Glutamate + Ammonium => ADP + L-Glutamine + H+ + Phosphate  (cytosol)
   Genes: WP_056941660.1

2. Glutamate synthase (NADPH) (GLUSy), EC 1.4.1.13
   2-Oxoglutarate + L-Glutamine + H+ + NADPH => 2 L-Glutamate + NADP+  (cytosol)
   Genes: WP_056942266.1 and WP_056942267.1

3. Glutamate dehydrogenase (NADP) (GLUDy), EC 1.4.1.4
   L-Glutamate + H2O + NADP+ <=> 2-Oxoglutarate + H+ + NADPH + Ammonium  (cytosol)
   Genes: WP_054660220.1